A KEGG organism pathway
Organism: Uncinocarpus reesii (Eukaryotes > Fungi > Ascomycetes > Eurotiomycetes)
Derived from the reference map by orthology, which does not show that the pathway is active here.

[Interactions and regulation (reference wiring, genes placed by orthology)]
* D-Glucose is linked to UREG_03656 [GNAI]/UREG_04434 [GNAI] (relation type not given).
* UREG_03656 [GNAI]/UREG_04434 [GNAI] activates UREG_01033 [adenylate cyclase].
* UREG_00652 [KRAS]/UREG_00882 [KRAS] activates UREG_01033 [adenylate cyclase].
* UREG_05402 [HORMAD] indirectly inhibits UREG_00889 [SWE1] by phosphorylation.
* UREG_00889 [SWE1] inhibits UREG_01100 [CDC28] by phosphorylation.
* UREG_00601 [HRAD1] binds UREG_01442 [HRAD17].
* The complex of UREG_06115 [MAD2] + UREG_07228 [MAD1] inhibits the complex of UREG_00544 [APC1] group (UREG_00544 [APC1], UREG_00991 [APC2], UREG_00794 [APC3], UREG_02843 [APC4], UREG_00460 [APC5], UREG_03951 [APC6], UREG_03964 [APC8], UREG_02850 [APC10]) + UREG_07105 [CDC20].
* UREG_03689 [PKA]/UREG_06328 [PKA] activates UREG_00857 [EFG1] by phosphorylation.
* UREG_01885 [ESP1] inhibits the complex of UREG_06355 [SMC3] + UREG_07680 [SMC1] + UREG_00394 [STAG1_2] and UREG_04589 [CDC14].
* UREG_04589 [CDC14] indirectly activates UREG_01100 [CDC28].
* UREG_01885 [ESP1] inhibits the complex of UREG_06355 [SMC3] + UREG_07680 [SMC1] + UREG_00394 [STAG1_2].
* UREG_03689 [PKA]/UREG_06328 [PKA] inhibits UREG_01387 [RIM15] by phosphorylation.
* UREG_01100 [CDC28] activates UREG_07762 [CDC6] by phosphorylation.
* UREG_07762 [CDC6] binds UREG_03390 [ORC1] group (UREG_03390 [ORC1], UREG_04193 [ORC2], UREG_01485 [ORC3], UREG_02262 [ORC4], UREG_04100 [ORC5], UREG_04637 [ORC6]).
* UREG_03390 [ORC1] group binds UREG_03958 [MCM5] group (UREG_03958 [MCM5], UREG_07732 [MCM7], UREG_00964 [MCM4], UREG_00173 [MCM2], UREG_06543 [MCM3], UREG_00704 [MCM6]).
* UREG_06461 [IME2] activates UREG_02151 [NDT80] by phosphorylation.
* UREG_07150 [CDC45] binds UREG_03958 [MCM5] group.
* The complex of UREG_06975 [CDC7] + UREG_01134 [DBF4] activates UREG_03958 [MCM5] group by phosphorylation.

[Genes]
* UREG_01609: phosphatidylinositol 3-kinase tor2 [K07203; EC 2.7.11.1]
* UREG_01100: cell division control protein 2 [K04563; EC 2.7.11.22]
* UREG_02491: similar to monosaccharide transporter [K08139]
* UREG_03997: similar to monosaccharide transporter [K08139]
* UREG_06127: carbon catabolite derepressing protein kinase [K12761; EC 2.7.11.1]
* UREG_03656: guanine nucleotide-binding protein alpha subunit [K04630]
* UREG_04434: guanine nucleotide-binding protein alpha-3 subunit [K04630]
* UREG_00652: protein ras-1 [K07827]
* UREG_00882: protein ras-2 [K07827]
* UREG_01033: similar to adenylate cyclase [K01768; EC 4.6.1.1]
* UREG_03689: vacuolar ATP synthase 16 kDa proteolipid subunit 2 [K04345; EC 2.7.11.11]
* UREG_06328: cAMP-dependent protein kinase type 2 [K04345; EC 2.7.11.11]
* UREG_00857: hypothetical protein [K12763]
* UREG_06461: similar to mak protein [K12765; EC 2.7.11.1]
* UREG_07762: hypothetical protein [K02213]
* UREG_03390: hypothetical protein [K02603]
* UREG_04193: hypothetical protein [K02604]
* UREG_01485: hypothetical protein [K02605]
* UREG_02262: hypothetical protein [K02606]
* UREG_04100: hypothetical protein [K02607]
* UREG_04637: hypothetical protein [K02608]
* UREG_00173: DNA replication licensing factor mcm2 [K02540; EC 5.6.2.3]
* UREG_06543: DNA replication licensing factor mcm3 [K02541; EC 5.6.2.3]
* UREG_00964: vacuolar transporter chaperone 4 [K02212; EC 5.6.2.3]
* UREG_03958: DNA replication licensing factor mcm5 [K02209; EC 5.6.2.3]
* UREG_00704: DNA replication licensing factor mcm6 [K02542; EC 5.6.2.3]
* UREG_07732: DNA replication licensing factor mcm7 [K02210; EC 5.6.2.3]
* UREG_07150: hypothetical protein [K06628]
* UREG_06975: hypothetical protein [K02214; EC 2.7.11.1]
* UREG_01134: similar to G1/S regulator [K02309]
* UREG_01387: hypothetical protein [K12767; EC 2.7.11.36]
* UREG_03792: hypothetical protein [K10878]
* UREG_02111: meiotic recombination protein DMC1 [K10872]
* UREG_02151: hypothetical protein [K12769]
* UREG_04589: hypothetical protein [K06639; EC 3.1.3.16, 3.1.3.48]
* UREG_02332: serine/threonine-protein phosphatase PP-Z2 [K06269; EC 3.1.3.16]
* UREG_06645: serine/threonine-protein phosphatase PP1 [K06269; EC 3.1.3.16]
* UREG_05402: hypothetical protein [K12778]
* UREG_00889: similar to protein kinase [K03114; EC 2.7.11.1]
* UREG_00601: hypothetical protein [K02830; EC 3.1.11.2]
* UREG_01442: hypothetical protein [K06662]
* UREG_05390: hypothetical protein [K02216; EC 2.7.11.1]
* UREG_01885: hypothetical protein [K02365; EC 3.4.22.49]
* UREG_07680: hypothetical protein [K06636]
* UREG_06355: chromosome segregation protein sudA [K06669]
* UREG_00394: hypothetical protein [K06671]
* UREG_06115: mitotic spindle checkpoint component mad2 [K02537]
* UREG_07228: hypothetical protein [K06679]
* UREG_00544: hypothetical protein [K03348]
* UREG_00991: hypothetical protein [K03349]
* UREG_00794: protein bimA [K03350]
* UREG_02843: hypothetical protein [K03351]
* UREG_00460: hypothetical protein [K03352]
* UREG_03951: hypothetical protein [K03353]
* UREG_03964: hypothetical protein [K03355]
* UREG_02850: hypothetical protein [K03357]
* UREG_07105: WD-repeat containing protein slp1 [K03363]
* UREG_01083: similar to spindle assembly checkpoint protein SLDA [K02178; EC 2.7.11.1]
* UREG_03954: serine/threonine-protein phosphatase 2A 56 kDa regulatory subunit delta isoform [K11584]
* UREG_04602: serine/threonine-protein phosphatase PP2A catalytic subunit [K04382; EC 3.1.3.16]
* UREG_02031: protein phosphatase PP2A regulatory subunit A [K03456]

[Compounds on the reference map, across all species]
D-Glucose; HCO3-; 3',5'-Cyclic AMP

Name of this pathway: Meiosis - yeast - Uncinocarpus reesii
KEGG pathway ure04113
Class: Cellular Processes > Cell growth and death

During meiosis, a single round of DNA replication is followed by two rounds of chromosome segregation, called meiosis I and meiosis II. At meiosis I, one pair of sister chromatids recombines with, then segregates from, its homologous pair, while the sister chromatids segregate from each other at meoisis II. In yeast, the switch to enter growth phase or meiosis phase is controlled by nutritional signals. At the onset of meiosis, nutritional signaling pathways converge on transcriptional regulation of Ime1. Ime1 is a transcriptional activator to promote expression of early meiosis-specific genes required for pre-meiotic DNA replication and meiotic recombination. Two of the early meiosis-specific genes, a transcriptional activator, Ndt80, and a CDK2 homolog, Ime2, are required for the transcription of middle meiosis-specific genes, which includes B-type cyclin genes and genes involved in spore wall formation. Polo-like kinase Cdc5, whose expression is activated by Ndt80, is required for the critical step in meiotic progression. Cdc5 regulates sister-kinetochore co-orientation by promoting the localization of Mam1 and Lrs4, components of the co-orientation complex, to kinetochores. Cdc5 also phosphorylates the meiotic cohesin subunit Rec8, which is essential for its cleavage and removal by separase. Moreover, Cdc5 promotes the release of protein phosphatase Cdc14 from the nuclezus, which is required for anaphase I spindle disassembly and exit from meiosis I. The centromeric protein Sgo1 is a key regulator of meiotic chromosome segregation. Sgo1 with PP2A may protect pericentromeric but not arm cohesion of sister chromatids during meiosis I. Sgo1 then disappears at meiosis II to allow sister chromatids to separate.

[Related pathways]
* Cell cycle - yeast; Ubiquitin mediated proteolysis
